Organism: Gymnodinialimonas ceratoperidinii. Proteins placed by automatic annotation (unreviewed entries).

Sub-pathway: isopentenyl diphosphate from 1-deoxy-D-xylulose 5-phosphate
Step 1 of 6: 1-deoxy-D-xylulose-5-phosphate reductoisomerase (EC 1.1.1.267). Genes: dxr (KYE46_11005, A0A8F6TV72)
  2-C-methyl-D-erythritol 4-phosphate + NADP(+) = 1-deoxy-D-xylulose 5-phosphate + NADPH + H(+) [RHEA:13717]
Step 3 of 6: 4-(cytidine 5'-diphospho)-2-C-methyl-D-erythritol kinase (EC 2.7.1.148). Genes: ispE (KYE46_00325, A0A8F6YAP0)
  4-CDP-2-C-methyl-D-erythritol + ATP = 4-CDP-2-C-methyl-D-erythritol 2-phosphate + ADP + H(+) [RHEA:18437]
Step 4 of 6: 2-C-methyl-D-erythritol 2,4-cyclodiphosphate synthase (EC 4.6.1.12); 2-C-methyl-D-erythritol 4-phosphate cytidylyltransferase (EC 2.7.7.60). Genes: ispDF (KYE46_10220, A0A8F6TV63)
  4-CDP-2-C-methyl-D-erythritol 2-phosphate = 2-C-methyl-D-erythritol 2,4-cyclic diphosphate + CMP [RHEA:23864]
  2-C-methyl-D-erythritol 4-phosphate + CTP + H(+) = 4-CDP-2-C-methyl-D-erythritol + diphosphate [RHEA:13429]
Step 5 of 6: (E)-4-hydroxy-3-methylbut-2-enyl-diphosphate synthase (flavodoxin) (EC 1.17.7.3). Genes: ispG (KYE46_11980, A0A8F6TTH6)
  (2E)-4-hydroxy-3-methylbut-2-enyl diphosphate + oxidized [flavodoxin] + H2O + 2 H(+) = 2-C-methyl-D-erythritol 2,4-cyclic diphosphate + reduced [flavodoxin] [RHEA:43604]
Step 6 of 6: 4-hydroxy-3-methylbut-2-enyl diphosphate reductase (EC 1.17.7.4). Genes: ispH (KYE46_00210, A0A8F6TXW8)
  dimethylallyl diphosphate + 2 oxidized [2Fe-2S]-[ferredoxin] + H2O = (2E)-4-hydroxy-3-methylbut-2-enyl diphosphate + 2 reduced [2Fe-2S]-[ferredoxin] + 2 H(+) [RHEA:24825]
  isopentenyl diphosphate + 2 oxidized [2Fe-2S]-[ferredoxin] + H2O = (2E)-4-hydroxy-3-methylbut-2-enyl diphosphate + 2 reduced [2Fe-2S]-[ferredoxin] + 2 H(+) [RHEA:24488]

Pathway: isopentenyl diphosphate biosynthesis via DXP pathway (isoprenoid biosynthesis) in Gymnodinialimonas ceratoperidinii.
